Transport, Outer Membrane Porin in Vibrio scophthalmi VS 12 (part 2 of 2)
Subsystem of EMBL GEMs Vibrio scophthalmi VS 12, a genome-scale metabolic model of Vibrio scophthalmi VS 12. It holds 195 reactions and 9 genes.
The model file names no subsystems; reactions are grouped by the subsystem or pathway that their identifiers have in BiGG, VMH, KEGG or MetaCyc, so a group may be only a fragment of its pathway.

99. Glycerol transport via diffusion (extracellular to periplasm)
   Glycerol [extracellular space] <-> Glycerol [periplasm]
   Genes: RJD38_RS14720 [WP_005597599_1] or RJD38_RS09255 [WP_065429837_1] or RJD38_RS01180 [WP_065430596_1] or WP_065431698.1 or WP_065431993.1

100. Glycine transport via diffusion (extracellular to periplasm)
   Glycine [extracellular space] <-> Glycine [periplasm]
   Genes: RJD38_RS09255 [WP_065429837_1] or RJD38_RS01180 [WP_065430596_1] or WP_065431993.1

101. GMP transport via diffusion (extracellular to periplasm)
   GMP [extracellular space] <-> GMP [periplasm]
   Genes: RJD38_RS09255 [WP_065429837_1] or RJD38_RS01180 [WP_065430596_1] or WP_065431993.1

102. Guanosine transport via diffusion (extracellular to periplasm)
   Guanosine [extracellular space] <-> Guanosine [periplasm]
   Genes: RJD38_RS09255 [WP_065429837_1] or RJD38_RS01180 [WP_065430596_1] or WP_065431993.1

103. Glutathione transport via diffusion (extracellular to periplasm)
   Reduced glutathione [extracellular space] <-> Reduced glutathione [periplasm]
   Genes: RJD38_RS09255 [WP_065429837_1] or RJD38_RS01180 [WP_065430596_1] or WP_065431993.1

104. Hydrogen peroxide transport via diffusion (external)
   Hydrogen peroxide [extracellular space] <-> Hydrogen peroxide [periplasm]
   Genes: RJD38_RS09255 [WP_065429837_1] or RJD38_RS01180 [WP_065430596_1] or WP_065431993.1

105. H2O transport via diffusion (extracellular to periplasm)
   H2O [extracellular space] <-> H2O [periplasm]
   Genes: RJD38_RS14720 [WP_005597599_1] or pal [WP_005598565_1] or RJD38_RS09255 [WP_065429837_1] or RJD38_RS01180 [WP_065430596_1] or WP_065431068.1 or WP_065431698.1 or WP_065431993.1 (can also be spontaneous)

106. H2s transport via diffusion (extracellular to periplasm)
   Hydrogen sulfide [extracellular space] <-> Hydrogen sulfide [periplasm]
   Genes: RJD38_RS09255 [WP_065429837_1] or RJD38_RS01180 [WP_065430596_1] or WP_065431993.1

107. Hydrogen transport via diffusion (extracellular to periplasm)
   H2 [extracellular space] <-> H2 [periplasm]
   Genes: RJD38_RS14720 [WP_005597599_1] or RJD38_RS09255 [WP_065429837_1] or RJD38_RS01180 [WP_065430596_1] or WP_065431698.1 or WP_065431993.1

108. Mercury (Hg+2) transport via diffusion (extracellular to periplasm)
   Hg2+ [extracellular space] <-> Hg2+ [periplasm]
   Genes: RJD38_RS09255 [WP_065429837_1] or RJD38_RS01180 [WP_065430596_1] or WP_065431993.1

109. L-histidine transport via diffusion (extracellular to periplasm)
   L-Histidine [extracellular space] <-> L-Histidine [periplasm]
   Genes: RJD38_RS09255 [WP_065429837_1] or RJD38_RS01180 [WP_065430596_1] or WP_065431993.1

110. L-homoserine transport via diffusion (extracellular to periplasm)
   L-Homoserine [extracellular space] <-> L-Homoserine [periplasm]
   Genes: RJD38_RS09255 [WP_065429837_1] or RJD38_RS01180 [WP_065430596_1] or WP_065431993.1

111. Proton transport via diffusion (extracellular to periplasm)
   H+ [extracellular space] <-> H+ [periplasm]
   Genes: RJD38_RS14720 [WP_005597599_1] or RJD38_RS09255 [WP_065429837_1] or RJD38_RS01180 [WP_065430596_1] or WP_065431698.1 or WP_065431993.1

112. Hexanoate transport via diffusion (extracellular to periplasm)
   Hexanoate (n-C6:0) [extracellular space] <-> Hexanoate (n-C6:0) [periplasm]
   Genes: RJD38_RS09255 [WP_065429837_1] or RJD38_RS01180 [WP_065430596_1] or WP_065431993.1

113. Hypoxanthine transport via diffusion (extracellular to periplasm)
   Hypoxanthine [extracellular space] <-> Hypoxanthine [periplasm]
   Genes: RJD38_RS14720 [WP_005597599_1] or RJD38_RS09255 [WP_065429837_1] or RJD38_RS01180 [WP_065430596_1] or WP_065431698.1 or WP_065431993.1

114. L-idonate transport via diffusion (extracellular to periplasm)
   L-Idonate [extracellular space] <-> L-Idonate [periplasm]
   Genes: RJD38_RS09255 [WP_065429837_1] or RJD38_RS01180 [WP_065430596_1] or WP_065431993.1

115. L-isoleucine transport via diffusion (extracellular to periplasm)
   L-Isoleucine [extracellular space] <-> L-Isoleucine [periplasm]
   Genes: RJD38_RS14720 [WP_005597599_1] or RJD38_RS09255 [WP_065429837_1] or RJD38_RS01180 [WP_065430596_1] or WP_065431698.1 or WP_065431993.1

116. IMP transport via diffusion (extracellular to periplasm)
   IMP [extracellular space] <-> IMP [periplasm]
   Genes: RJD38_RS09255 [WP_065429837_1] or RJD38_RS01180 [WP_065430596_1] or WP_065431993.1

117. Indole transport via diffusion (extracellular to periplasm)
   Indole [extracellular space] <-> Indole [periplasm]
   Genes: RJD38_RS09255 [WP_065429837_1] or RJD38_RS01180 [WP_065430596_1] or WP_065431993.1

118. Inositol transport via diffusion (extracellular to periplasm)
   Myo-Inositol [extracellular space] <-> Myo-Inositol [periplasm]
   Genes: RJD38_RS09255 [WP_065429837_1] or RJD38_RS01180 [WP_065430596_1] or WP_065431993.1

119. Potassium transport via diffusion (extracellular to periplasm)
   Potassium [extracellular space] <-> Potassium [periplasm]
   Genes: RJD38_RS14720 [WP_005597599_1] or RJD38_RS09255 [WP_065429837_1] or RJD38_RS01180 [WP_065430596_1] or WP_065431698.1 or WP_065431993.1

120. L-alanyl-D-glutamate transport via diffusion (extracellular to periplasm)
   L-alanine-D-glutamate [extracellular space] <-> L-alanine-D-glutamate [periplasm]
   Genes: RJD38_RS09255 [WP_065429837_1] or RJD38_RS01180 [WP_065430596_1] or WP_065431993.1

121. L-alanyl-L-glutamate transport via diffusion (extracellular to periplasm)
   L-alanine-L-glutamate [extracellular space] <-> L-alanine-L-glutamate [periplasm]
   Genes: RJD38_RS09255 [WP_065429837_1] or RJD38_RS01180 [WP_065430596_1] or WP_065431993.1

122. Lactose transport via diffusion (extracellular to periplasm)
   Lactose [extracellular space] <-> Lactose [periplasm]
   Genes: RJD38_RS09255 [WP_065429837_1] or RJD38_RS01180 [WP_065430596_1] or WP_065431993.1

123. L-leucine transport via diffusion (extracellular to periplasm)
   L-Leucine [extracellular space] <-> L-Leucine [periplasm]
   Genes: RJD38_RS14720 [WP_005597599_1] or RJD38_RS09255 [WP_065429837_1] or RJD38_RS01180 [WP_065430596_1] or WP_065431698.1 or WP_065431993.1

124. L-lysine transport via diffusion (extracellular to periplasm)
   L-Lysine [extracellular space] <-> L-Lysine [periplasm]
   Genes: RJD38_RS14720 [WP_005597599_1] or RJD38_RS09255 [WP_065429837_1] or RJD38_RS01180 [WP_065430596_1] or WP_065431698.1 or WP_065431993.1

125. Malate transport via diffusion (extracellular to periplasm)
   L-Malate [extracellular space] <-> L-Malate [periplasm]
   Genes: RJD38_RS09255 [WP_065429837_1] or RJD38_RS01180 [WP_065430596_1] or WP_065431993.1

126. 2-O-alpha-mannosyl-D-glycerate transport via diffusion (extracellular to periplasm)
   2(alpha-D-Mannosyl)-D-glycerate [extracellular space] <-> 2(alpha-D-Mannosyl)-D-glycerate [periplasm]
   Genes: RJD38_RS09255 [WP_065429837_1] or RJD38_RS01180 [WP_065430596_1] or WP_065431993.1

127. Melibiose transport via diffusion (extracellular to periplasm)
   Melibiose [extracellular space] <-> Melibiose [periplasm]
   Genes: RJD38_RS09255 [WP_065429837_1] or RJD38_RS01180 [WP_065430596_1] or WP_065431993.1

128. Methanol transport via diffusion (extracellular to periplasm)
   Methanol [extracellular space] <-> Methanol [periplasm]
   Genes: RJD38_RS14720 [WP_005597599_1] or RJD38_RS09255 [WP_065429837_1] or RJD38_RS01180 [WP_065430596_1] or WP_065431698.1 or WP_065431993.1

129. L-methionine transport via diffusion (extracellular to periplasm)
   L-Methionine [extracellular space] <-> L-Methionine [periplasm]
   Genes: RJD38_RS09255 [WP_065429837_1] or RJD38_RS01180 [WP_065430596_1] or WP_065431993.1

130. Magnesium (Mg+2) transport via diffusion (extracellular to periplasm)
   Magnesium [extracellular space] <-> Magnesium [periplasm]
   Genes: RJD38_RS14720 [WP_005597599_1] or RJD38_RS09255 [WP_065429837_1] or RJD38_RS01180 [WP_065430596_1] or WP_065431698.1 or WP_065431993.1

131. Minocycline transport via diffusion (extracellular to periplasm)
   Minocycline [extracellular space] <-> Minocycline [periplasm]
   Genes: RJD38_RS09255 [WP_065429837_1] or RJD38_RS01180 [WP_065430596_1] or WP_065431993.1

132. Manganese (Mn+2) transport via diffusion (extracellular to periplasm)
   Mn2+ [extracellular space] <-> Mn2+ [periplasm]
   Genes: RJD38_RS14720 [WP_005597599_1] or RJD38_RS09255 [WP_065429837_1] or RJD38_RS01180 [WP_065430596_1] or WP_065431698.1 or WP_065431993.1

133. Molybdate transport via diffusion (extracellular to periplasm)
   Molybdate [extracellular space] <-> Molybdate [periplasm]
   Genes: RJD38_RS14720 [WP_005597599_1] or RJD38_RS09255 [WP_065429837_1] or RJD38_RS01180 [WP_065430596_1] or WP_065431698.1 or WP_065431993.1

134. Nitrious oxide transport via diffusion (extracellular to periplasm)
   Nitrous oxide [extracellular space] <-> Nitrous oxide [periplasm]
   Genes: RJD38_RS09255 [WP_065429837_1] or RJD38_RS01180 [WP_065430596_1] or WP_065431993.1

135. Nicotinic acid transport via diffusion (extracellular to periplasm)
   Nicotinate [extracellular space] <-> Nicotinate [periplasm]
   Genes: RJD38_RS09255 [WP_065429837_1] or RJD38_RS01180 [WP_065430596_1] or WP_065431993.1

136. Sodium transport via diffusion (extracellular to periplasm)
   Sodium [extracellular space] <-> Sodium [periplasm]
   Genes: RJD38_RS14720 [WP_005597599_1] or RJD38_RS09255 [WP_065429837_1] or RJD38_RS01180 [WP_065430596_1] or WP_065431698.1 or WP_065431993.1

137. Ammonia transport via diffusion (extracellular to periplasm)
   Ammonium [extracellular space] <-> Ammonium [periplasm]
   Genes: RJD38_RS14720 [WP_005597599_1] or RJD38_RS09255 [WP_065429837_1] or RJD38_RS01180 [WP_065430596_1] or WP_065431698.1 or WP_065431993.1 (can also be spontaneous)

138. Nickel transport via diffusion (extracellular to periplasm)
   Nickel [extracellular space] <-> Nickel [periplasm]
   Genes: RJD38_RS14720 [WP_005597599_1] or RJD38_RS09255 [WP_065429837_1] or RJD38_RS01180 [WP_065430596_1] or WP_065431698.1 or WP_065431993.1

139. NMN transport via diffusion (extracellular to periplasm)
   NMN [extracellular space] <-> NMN [periplasm]
   Genes: RJD38_RS09255 [WP_065429837_1] or RJD38_RS01180 [WP_065430596_1] or WP_065431993.1

140. Nitrite transport via diffusion (extracellular to periplasm)
   Nitrite [extracellular space] <-> Nitrite [periplasm]
   Genes: RJD38_RS14720 [WP_005597599_1] or RJD38_RS09255 [WP_065429837_1] or RJD38_RS01180 [WP_065430596_1] or WP_065431698.1 or WP_065431993.1

141. Nitrate transport via diffusion (extracellular to periplasm)
   Nitrate [extracellular space] <-> Nitrate [periplasm]
   Genes: RJD38_RS14720 [WP_005597599_1] or RJD38_RS09255 [WP_065429837_1] or RJD38_RS01180 [WP_065430596_1] or WP_065431698.1 or WP_065431993.1

142. Nitric oxide transport via diffusion (extracellular to periplasm)
   Nitric oxide [extracellular space] <-> Nitric oxide [periplasm]
   Genes: RJD38_RS09255 [WP_065429837_1] or RJD38_RS01180 [WP_065430596_1] or WP_065431993.1

143. Oxygen transport via diffusion (extracellular to periplasm)
   O2 [extracellular space] <-> O2 [periplasm]
   Genes: RJD38_RS09255 [WP_065429837_1] or RJD38_RS01180 [WP_065430596_1] or WP_065431993.1

144. Octanoate transport via diffusion (extracellular to periplasm)
   Octanoate (n-C8:0) [extracellular space] <-> Octanoate (n-C8:0) [periplasm]
   Genes: RJD38_RS09255 [WP_065429837_1] or RJD38_RS01180 [WP_065430596_1] or WP_065431993.1

145. Ornithine transport via diffusion (extracellular to periplasm)
   Ornithine [extracellular space] <-> Ornithine [periplasm]
   Genes: RJD38_RS09255 [WP_065429837_1] or RJD38_RS01180 [WP_065430596_1] or WP_065431993.1

146. Phenethylacetaldehyde transport via diffusion (extracellular to periplasm)
   Phenylacetaldehyde [extracellular space] <-> Phenylacetaldehyde [periplasm]
   Genes: RJD38_RS09255 [WP_065429837_1] or RJD38_RS01180 [WP_065430596_1] or WP_065431993.1

147. L-phenylalanine transport via diffusion (extracellular to periplasm)
   L-Phenylalanine [extracellular space] <-> L-Phenylalanine [periplasm]
   Genes: RJD38_RS09255 [WP_065429837_1] or RJD38_RS01180 [WP_065430596_1] or WP_065431993.1

148. Phosphate transport via diffusion (extracellular to periplasm)
   Phosphate [extracellular space] <-> Phosphate [periplasm]
   Genes: RJD38_RS14720 [WP_005597599_1] or RJD38_RS09255 [WP_065429837_1] or RJD38_RS01180 [WP_065430596_1] or WP_065431698.1 or WP_065431993.1

149. Propionate transport via diffusion
   Propionate (n-C3:0) [extracellular space] <-> Propionate (n-C3:0) [periplasm]
   Genes: RJD38_RS14720 [WP_005597599_1] or RJD38_RS09255 [WP_065429837_1] or RJD38_RS01180 [WP_065430596_1] or WP_065431698.1 or WP_065431993.1

150. 3-phenylpropionate transport via diffusion (extracellular to periplasm)
   Phenylpropanoate [extracellular space] <-> Phenylpropanoate [periplasm]
   Genes: RJD38_RS09255 [WP_065429837_1] or RJD38_RS01180 [WP_065430596_1] or WP_065431993.1

151. L-Prolinylglycine transport via diffusion (extracellular to periplasm)
   L-Prolinylglycine [extracellular space] <-> L-Prolinylglycine [periplasm]
   Genes: RJD38_RS09255 [WP_065429837_1] or RJD38_RS01180 [WP_065430596_1] or WP_065431993.1

152. L-proline transport via diffusion (extracellular to periplasm)
   L-Proline [extracellular space] <-> L-Proline [periplasm]
   Genes: RJD38_RS09255 [WP_065429837_1] or RJD38_RS01180 [WP_065430596_1] or WP_065431993.1

153. Phospho-L-serine transport via diffusion (extracellular to periplasm)
   O-Phospho-L-serine [extracellular space] <-> O-Phospho-L-serine [periplasm]
   Genes: RJD38_RS09255 [WP_065429837_1] or RJD38_RS01180 [WP_065430596_1] or WP_065431993.1

154. Putrescine transport via diffusion (extracellular to periplasm)
   Putrescine [extracellular space] <-> Putrescine [periplasm]
   Genes: RJD38_RS09255 [WP_065429837_1] or RJD38_RS01180 [WP_065430596_1] or WP_065431993.1

155. Pyridoxamine transport via diffusion (extracellular)
   Pyridoxamine [extracellular space] <-> Pyridoxamine [periplasm]
   Genes: RJD38_RS09255 [WP_065429837_1] or RJD38_RS01180 [WP_065430596_1] or WP_065431993.1

156. Pyruvate transport via diffusion (extracellular to periplasm)
   Pyruvate [extracellular space] <-> Pyruvate [periplasm]
   Genes: RJD38_RS14720 [WP_005597599_1] or RJD38_RS09255 [WP_065429837_1] or RJD38_RS01180 [WP_065430596_1] or WP_065431698.1 or WP_065431993.1

157. Quinate transport via diffusion (extracellular to periplasm)
   Quinate [extracellular space] <-> Quinate [periplasm]
   Genes: RJD38_RS09255 [WP_065429837_1] or RJD38_RS01180 [WP_065430596_1] or WP_065431993.1

158. Ribose 5-phosphate transport via diffusion (extracellular to periplasm)
   Alpha-D-Ribose 5-phosphate [extracellular space] <-> Alpha-D-Ribose 5-phosphate [periplasm]
   Genes: RJD38_RS09255 [WP_065429837_1] or RJD38_RS01180 [WP_065430596_1] or WP_065431993.1

159. Ribose transport via diffusion (extracellular to periplasm)
   D-Ribose [extracellular space] <-> D-Ribose [periplasm]
   Genes: RJD38_RS09255 [WP_065429837_1] or RJD38_RS01180 [WP_065430596_1] or WP_065431993.1

160. Salicin transport transport via diffusion extracellular to periplasm
   Salicin [extracellular space] <-> Salicin [periplasm]
   Genes: RJD38_RS09255 [WP_065429837_1] or RJD38_RS01180 [WP_065430596_1] or WP_065431993.1

161. L-serine transport via diffusion (extracellular to periplasm)
   L-Serine [extracellular space] <-> L-Serine [periplasm]
   Genes: RJD38_RS09255 [WP_065429837_1] or RJD38_RS01180 [WP_065430596_1] or WP_065431993.1

162. Sulfite transport via diffusion (extracellular to periplasm)
   Sulfite [extracellular space] <-> Sulfite [periplasm]
   Genes: RJD38_RS14720 [WP_005597599_1] or RJD38_RS09255 [WP_065429837_1] or RJD38_RS01180 [WP_065430596_1] or WP_065431698.1 or WP_065431993.1

163. Sulfate transport via diffusion (extracellular to periplasm)
   Sulfate [extracellular space] <-> Sulfate [periplasm]
   Genes: RJD38_RS14720 [WP_005597599_1] or RJD38_RS09255 [WP_065429837_1] or RJD38_RS01180 [WP_065430596_1] or WP_065431698.1 or WP_065431993.1

164. Spermidine transport via diffusion (extracellular to periplasm)
   Spermidine [extracellular space] <-> Spermidine [periplasm]
   Genes: RJD38_RS09255 [WP_065429837_1] or RJD38_RS01180 [WP_065430596_1] or WP_065431993.1

165. Succinate transport via diffusion (extracellular to periplasm)
   Succinate [extracellular space] <-> Succinate [periplasm]
   Genes: RJD38_RS09255 [WP_065429837_1] or RJD38_RS01180 [WP_065430596_1] or WP_065431993.1

166. Sucrose transport transport via diffusion (extracellular to periplasm)
   Sucrose [extracellular space] <-> Sucrose [periplasm]
   Genes: RJD38_RS09255 [WP_065429837_1] or RJD38_RS01180 [WP_065430596_1] or WP_065431993.1

167. Sucrose transport via permease
   Sucrose [periplasm] -> Sucrose [cytosol]
   Genes: RJD38_RS19810 [WP_005599404_1]

168. D-tartrate transport via diffusion (extracellular to periplasm)
   D-tartrate [extracellular space] <-> D-tartrate [periplasm]
   Genes: RJD38_RS09255 [WP_065429837_1] or RJD38_RS01180 [WP_065430596_1] or WP_065431993.1

169. Taurine transport via diffusion (extracellular to periplasm)
   Taurine [extracellular space] <-> Taurine [periplasm]
   Genes: RJD38_RS14720 [WP_005597599_1] or RJD38_RS09255 [WP_065429837_1] or RJD38_RS01180 [WP_065430596_1] or WP_065431698.1 or WP_065431993.1

170. Thiocyanate transport via diffusion (extracellular to periplasm)
   Thiocyanate [extracellular space] <-> Thiocyanate [periplasm]
   Genes: RJD38_RS09255 [WP_065429837_1] or RJD38_RS01180 [WP_065430596_1] or WP_065431993.1

171. Tetrathionate transport via diffusion extracellular to periplasm
   Tetrathionate [extracellular space] <-> Tetrathionate [periplasm]
   Genes: RJD38_RS09255 [WP_065429837_1] or RJD38_RS01180 [WP_065430596_1] or WP_065431993.1

172. Thymidine transport via diffusion (extracellular to periplasm)
   Thymidine [extracellular space] <-> Thymidine [periplasm]
   Genes: RJD38_RS09255 [WP_065429837_1] or RJD38_RS01180 [WP_065430596_1] or WP_065431993.1

173. Thiamine transport via diffusion (extracellular to periplasm)
   Thiamin [extracellular space] <-> Thiamin [periplasm]
   Genes: RJD38_RS09255 [WP_065429837_1] or RJD38_RS01180 [WP_065430596_1] or WP_065431993.1

174. Phospho-L-threonine transport via diffusion (extracellular to periplasm)
   L-Threonine O-3-phosphate [extracellular space] <-> L-Threonine O-3-phosphate [periplasm]
   Genes: RJD38_RS09255 [WP_065429837_1] or RJD38_RS01180 [WP_065430596_1] or WP_065431993.1

175. L-threonine transport via diffusion (extracellular to periplasm)
   L-Threonine [extracellular space] <-> L-Threonine [periplasm]
   Genes: RJD38_RS09255 [WP_065429837_1] or RJD38_RS01180 [WP_065430596_1] or WP_065431993.1

176. Trimethylamine N-oxide transport via diffusion (extracellular to periplasm)
   Trimethylamine N-oxide [extracellular space] <-> Trimethylamine N-oxide [periplasm]
   Genes: RJD38_RS09255 [WP_065429837_1] or RJD38_RS01180 [WP_065430596_1] or WP_065431993.1

177. Trimethylamine transport via diffusion (extracellular to periplasm)
   Trimethylamine [extracellular space] <-> Trimethylamine [periplasm]
   Genes: RJD38_RS09255 [WP_065429837_1] or RJD38_RS01180 [WP_065430596_1] or WP_065431993.1

178. Trehalose transport via diffusion (extracellular to periplasm)
   Trehalose [extracellular space] <-> Trehalose [periplasm]
   Genes: RJD38_RS09255 [WP_065429837_1] or RJD38_RS01180 [WP_065430596_1] or WP_065431993.1

179. L-tryptophan transport via diffusion (extracellular to periplasm)
   L-Tryptophan [extracellular space] <-> L-Tryptophan [periplasm]
   Genes: RJD38_RS09255 [WP_065429837_1] or RJD38_RS01180 [WP_065430596_1] or WP_065431993.1

180. Thiosulfate transport via diffusion (extracellular to periplasm)
   Thiosulfate [extracellular space] <-> Thiosulfate [periplasm]
   Genes: RJD38_RS14720 [WP_005597599_1] or RJD38_RS09255 [WP_065429837_1] or RJD38_RS01180 [WP_065430596_1] or WP_065431698.1 or WP_065431993.1

181. Tetracycline transport via diffusion (extracellular to periplasm)
   Tetracycline [extracellular space] <-> Tetracycline [periplasm]
   Genes: RJD38_RS09255 [WP_065429837_1] or RJD38_RS01180 [WP_065430596_1] or WP_065431993.1

182. Phopho-L-tyrosine transport via diffusion (extracellular to periplasm)
   Phosphotyrosine [extracellular space] <-> Phosphotyrosine [periplasm]
   Genes: RJD38_RS09255 [WP_065429837_1] or RJD38_RS01180 [WP_065430596_1] or WP_065431993.1

183. L-tyrosine transport via diffusion (extracellular to periplasm)
   L-Tyrosine [extracellular space] <-> L-Tyrosine [periplasm]
   Genes: RJD38_RS09255 [WP_065429837_1] or RJD38_RS01180 [WP_065430596_1] or WP_065431993.1

184. UDP-N-acetyl-D-glucosamine transport via diffusion (extracellular to periplasm)
   UDP-N-acetyl-D-glucosamine [extracellular space] <-> UDP-N-acetyl-D-glucosamine [periplasm]
   Genes: RJD38_RS09255 [WP_065429837_1] or RJD38_RS01180 [WP_065430596_1] or WP_065431993.1

185. UDP-N-acetyl-D-galactosamine transport via diffusion (extracellular to periplasm)
   UDP-N-acetyl-D-galactosamine [extracellular space] <-> UDP-N-acetyl-D-galactosamine [periplasm]
   Genes: RJD38_RS09255 [WP_065429837_1] or RJD38_RS01180 [WP_065430596_1] or WP_065431993.1

186. UDPgalactose transport via diffusion (extracellular to periplasm)
   UDPgalactose [extracellular space] <-> UDPgalactose [periplasm]
   Genes: RJD38_RS09255 [WP_065429837_1] or RJD38_RS01180 [WP_065430596_1] or WP_065431993.1

187. UDP-D-glucuronate transport via diffusion (extracellular to periplasm)
   UDP-D-glucuronate [extracellular space] <-> UDP-D-glucuronate [periplasm]
   Genes: RJD38_RS09255 [WP_065429837_1] or RJD38_RS01180 [WP_065430596_1] or WP_065431993.1

188. UDPglucose transport via diffusion (extracellular to periplasm)
   UDPglucose [extracellular space] <-> UDPglucose [periplasm]
   Genes: RJD38_RS09255 [WP_065429837_1] or RJD38_RS01180 [WP_065430596_1] or WP_065431993.1

189. UMP transport via diffusion (extracellular to periplasm)
   UMP [extracellular space] <-> UMP [periplasm]
   Genes: RJD38_RS09255 [WP_065429837_1] or RJD38_RS01180 [WP_065430596_1] or WP_065431993.1

190. Urea transport via diffusion (extracellular to periplasm)
   Urea [extracellular space] <-> Urea [periplasm]
   Genes: RJD38_RS09255 [WP_065429837_1] or RJD38_RS01180 [WP_065430596_1] or WP_065431993.1

191. L-valine transport via diffusion (extracellular to periplasm)
   L-Valine [extracellular space] <-> L-Valine [periplasm]
   Genes: RJD38_RS14720 [WP_005597599_1] or RJD38_RS09255 [WP_065429837_1] or RJD38_RS01180 [WP_065430596_1] or WP_065431698.1 or WP_065431993.1

192. Xanthine transport via diffusion (extracellular to periplasm)
   Xanthine [extracellular space] <-> Xanthine [periplasm]
   Genes: RJD38_RS09255 [WP_065429837_1] or RJD38_RS01180 [WP_065430596_1] or WP_065431993.1

193. XMP transport via diffusion (extracellular to periplasm)
   Xanthosine 5'-phosphate [extracellular space] <-> Xanthosine 5'-phosphate [periplasm]
   Genes: RJD38_RS09255 [WP_065429837_1] or RJD38_RS01180 [WP_065430596_1] or WP_065431993.1

194. Xanthosine transport via diffusion (extracellular to periplasm)
   Xanthosine [extracellular space] <-> Xanthosine [periplasm]
   Genes: RJD38_RS09255 [WP_065429837_1] or RJD38_RS01180 [WP_065430596_1] or WP_065431993.1

195. Zinc (Zn+2) transport via diffusion (extracellular to periplasm)
   Zinc [extracellular space] <-> Zinc [periplasm]
   Genes: RJD38_RS14720 [WP_005597599_1] or RJD38_RS09255 [WP_065429837_1] or RJD38_RS01180 [WP_065430596_1] or WP_065431698.1 or WP_065431993.1